One subsystem of AGORA2 Prevotella oris F0302, a genome-scale metabolic model of Prevotella oris F0302, version 2.01: 10 reactions and 7 genes.
Reactions are grouped by the subsystem they have in other AGORA2 strains.

1. acyl-carrier protein synthase, EC 2.7.8.7
   apoprotein + Coenzyme A => acyl carrier protein + proton + adenosine 3,5-bismonophosphate(4-)  (cytoplasm)

2. 3-methyl-2-oxobutanoate hydroxymethyltransferase, EC 2.1.2.11
   3-methyl-2-oxobutanoate + Water + 5,10-Methylenetetrahydrofolate => 2-Dehydropantoate + 5,6,7,8-Tetrahydrofolate  (cytoplasm)
   Genes: HMPREF0971_RS09220

3. 2 dehydropantoate 2 reductase, EC 1.1.1.169
   2-Dehydropantoate + proton + Nicotinamide adenine dinucleotide phosphate - reduced <=> Nicotinamide adenine dinucleotide phosphate + (R)-Pantoate  (cytoplasm)
   Genes: HMPREF0971_RS12255

4. pantothenate synthase, EC 6.3.2.1
   beta-alanine + ATP + (R)-Pantoate => AMP + proton + (R)-Pantothenate + Diphosphate  (cytoplasm)
   Genes: HMPREF0971_RS10905

5. Pantothenate Kinase, EC 2.7.1.33
   ATP + (R)-Pantothenate => D-4-Phosphopantothenate + ADP + proton  (cytoplasm)
   Genes: HMPREF0971_RS05295

6. Phosphopantothenate-Cysteine Ligase, EC 6.3.2.-, 6.3.2.5
   D-4-Phosphopantothenate + ATP + L-cysteine => N-((R)-4-Phosphopantothenoyl)-L-cysteine + AMP + proton + Diphosphate  (cytoplasm)
   Genes: HMPREF0971_RS05525

7. Phosphopantothenoylcysteine Decarboxylase, EC 4.1.1.36
   N-((R)-4-Phosphopantothenoyl)-L-cysteine + proton => Carbon dioxide + Pantetheine 4-phosphate  (cytoplasm)
   Genes: HMPREF0971_RS05525 and HMPREF0971_RS05525

8. Phosphopantetheine Adenylyltransferase (Ec 2.7.7.3)
   ATP + proton + Pantetheine 4-phosphate => Dephospho-CoA + Diphosphate  (cytoplasm)
   Genes: HMPREF0971_RS07670

9. Dephospho Coenzyme A Kinase, EC 2.7.1.24
   ATP + Dephospho-CoA => ADP + Coenzyme A + proton  (cytoplasm)
   Genes: HMPREF0971_RS00725

10. (R)-4-Phosphopantothenate:L-Cysteine Ligase Ec:6.3.2.5
   D-4-Phosphopantothenate + CTP + L-cysteine => N-((R)-4-Phosphopantothenoyl)-L-cysteine + CMP + proton + Diphosphate  (cytoplasm)
   Genes: HMPREF0971_RS05525

Genes: HMPREF0971_RS00725, HMPREF0971_RS12255, HMPREF0971_RS09220, HMPREF0971_RS10905, HMPREF0971_RS05295, HMPREF0971_RS05525, HMPREF0971_RS07670

Subsystem: CoA synthesis